Organism: Hypericibacter adhaerens. Proteins placed by automatic annotation (unreviewed entries).

Member: 3-deoxy-8-phosphooctulonate synthase (EC 2.5.1.55). Genes: kdsA (FRZ61_22300, A0A5J6N162)
  D-arabinose 5-phosphate + phosphoenolpyruvate + H2O = 3-deoxy-alpha-D-manno-2-octulosonate-8-phosphate + phosphate [RHEA:14053]

Pathway: lipopolysaccharide biosynthesis (bacterial outer membrane biogenesis) in Hypericibacter adhaerens.
